Pathway: Starch and sucrose metabolism - Malaciobacter canalis
KEGG pathway acaa00500
Organism: Malaciobacter canalis (Prokaryotes > Bacteria > Campylobacterota > Malaciobacter)
Projected from a reference pathway through KEGG orthologs, so not all of it need apply to this organism.
Class: Metabolism > Carbohydrate metabolism

Reactions
- D-Glucose 1-phosphate => UDP-glucose. UTP + D-Glucose 1-phosphate <=> Diphosphate + UDP-glucose (R00289, EC 2.7.7.9). Catalysed by UTP--glucose-1-phosphate uridylyltransferase: galU (ACAN_0857).
- D-Glucose 1-phosphate <=> D-Glucose 6-phosphate (R08639, EC 5.4.2.2). Catalysed by phosphomannomutase / phosphoglucomutase: ACAN_0026.
- D-Glucose 6-phosphate <=> D-Fructose 6-phosphate (R00771, EC 5.3.1.9). Catalysed by glucose-6-phosphate isomerase: pgi (ACAN_0858).
